S-adenosyl-L-methionine biosynthesis in Chroogloeocystis siderophila 5.2 s.c.1

Class: Amino-acid biosynthesis. Proteins placed by automatic annotation (unreviewed entries).

Sub-pathway: S-adenosyl-L-methionine from L-methionine
Step 1 of 1: methionine adenosyltransferase (EC 2.5.1.6). Genes: metK (NIES1031_09190, A0A1U7HVG1)
  L-methionine + ATP + H2O = S-adenosyl-L-methionine + phosphate + diphosphate [RHEA:21080]
